# Alanine, aspartate and glutamate metabolism - Cercocebus atys (sooty mangabey)
KEGG pathway caty00250
Organism: Cercocebus atys (sooty mangabey) (Eukaryotes > Animals > Mammals > Primates)
Projected from a reference pathway through KEGG orthologs, so not all of it need apply to this organism.
Class: Metabolism > Amino acid metabolism

[GABA (gamma-Aminobutyrate) shunt (module M00027, complete in this genome)]
1) L-Glutamate => 4-Aminobutanoate. L-Glutamate <=> 4-Aminobutanoate + CO2 (R00261, EC 4.1.1.15). Catalysed by glutamate decarboxylase: GAD1 (105579788), GAD2 (105583771).
2) 4-Aminobutanoate <=> Succinate semialdehyde. 4-Aminobutanoate + 2-Oxoglutarate <=> Succinate semialdehyde + L-Glutamate (R01648, EC 2.6.1.19). Catalysed by 4-aminobutyrate aminotransferase / (S)-3-amino-2-methylpropionate transaminase: ABAT (105572144).
3) Succinate semialdehyde => Succinate. Succinate semialdehyde + NAD+ + H2O <=> Succinate + NADH + H+ (R00713, EC 1.2.1.24). Catalysed by succinate-semialdehyde dehydrogenase: ALDH5A1 (105572617).

[Further reactions]
- L-Glutamate <=> Ammonia + 2-Oxoglutarate. L-Glutamate + NAD+ + H2O <=> 2-Oxoglutarate + Ammonia + NADH + H+ (R00243, EC 1.4.1.3). Catalysed by glutamate dehydrogenase (NAD(P)+): 105593705, 105591424.
- L-Glutamate <=> Ammonia + 2-Oxoglutarate. L-Glutamate + NADP+ + H2O <=> 2-Oxoglutarate + Ammonia + NADPH + H+ (R00248, EC 1.4.1.3). Catalysed by glutamate dehydrogenase (NAD(P)+): 105593705, 105591424.
- L-Glutamate => L-Glutamine. ATP + L-Glutamate + Ammonia <=> ADP + Orthophosphate + L-Glutamine (R00253, EC 6.3.1.2). Catalysed by glutamine synthetase: 105586524, GLUL (105580432).
- L-Glutamine => Ammonia + L-Glutamate. L-Glutamine + H2O <=> L-Glutamate + Ammonia (R00256, EC 3.5.1.2, 6.3.5.5). Catalysed by glutaminase: GLS2 (105587290), GLS (105579956); carbamoyl-phosphate synthase / aspartate carbamoyltransferase / dihydroorotase: CAD (105578472).
- Ammonia => Carbamoyl phosphate. 2 ATP + Ammonia + CO2 + H2O <=> 2 ADP + Orthophosphate + Carbamoyl phosphate (R00149, EC 6.3.4.16). Catalysed by carbamoyl-phosphate synthase (ammonia): CPS1 (105580142).
- L-Glutamine => Carbamoyl phosphate. 2 ATP + L-Glutamine + HCO3- + H2O <=> 2 ADP + Orthophosphate + L-Glutamate + Carbamoyl phosphate (R00575, EC 6.3.5.5). Catalysed by carbamoyl-phosphate synthase / aspartate carbamoyltransferase / dihydroorotase: CAD.
- 2-Oxoglutaramate => 2-Oxoglutarate. 2-Oxoglutaramate + H2O <=> 2-Oxoglutarate + Ammonia (R00269, EC 3.5.1.3). Catalysed by omega-amidase: NIT2 (105597125).
- L-Glutamine => D-Glucosamine 6-phosphate. L-Glutamine + D-Fructose 6-phosphate <=> L-Glutamate + D-Glucosamine 6-phosphate (R00768, EC 2.6.1.16). Catalysed by glutamine---fructose-6-phosphate transaminase (isomerizing): GFPT2 (105590420), GFPT1 (105576605).
- L-Glutamine => 5-Phosphoribosylamine. 5-Phosphoribosylamine + Diphosphate + L-Glutamate <=> L-Glutamine + 5-Phospho-alpha-D-ribose 1-diphosphate + H2O (R01072, EC 2.4.2.14). Catalysed by amidophosphoribosyltransferase: PPAT (105591968).
- (S)-1-Pyrroline-5-carboxylate <=> L-Glutamate. (S)-1-Pyrroline-5-carboxylate + NAD+ + 2 H2O <=> L-Glutamate + NADH + H+ (R00707, EC 1.2.1.88). Catalysed by 1-pyrroline-5-carboxylate dehydrogenase: ALDH4A1 (105597650).
- (S)-1-Pyrroline-5-carboxylate <=> L-Glutamate. (S)-1-Pyrroline-5-carboxylate + NADP+ + 2 H2O <=> L-Glutamate + NADPH + H+ (R00708, EC 1.2.1.88). Catalysed by 1-pyrroline-5-carboxylate dehydrogenase: ALDH4A1.
- Citrate => beta-Citryl-L-glutamate. ATP + Citrate + L-Glutamate <=> ADP + Orthophosphate + beta-Citryl-L-glutamate (R10677, EC 6.3.1.17). Catalysed by beta-citrylglutamate/N-acetylaspartylglutamate synthase: RIMKLB (105587959).
- L-Alanine <=> Pyruvate. L-Alanine + 2-Oxoglutarate <=> Pyruvate + L-Glutamate (R00258, EC 2.6.1.2). Catalysed by alanine transaminase: GPT (105581261), GPT2 (105589226).
- L-Alanine => Pyruvate. L-Alanine + Glyoxylate <=> Pyruvate + Glycine (R00369, EC 2.6.1.44). Catalysed by alanine-glyoxylate transaminase / (R)-3-amino-2-methylpropionate-pyruvate transaminase: AGXT2 (105583414); alanine-glyoxylate transaminase / serine-glyoxylate transaminase / serine-pyruvate transaminase: AGXT (105577403).
- 2-Oxosuccinamate => Oxaloacetate. 2-Oxosuccinamate + H2O <=> Oxaloacetate + Ammonia (R00348, EC 3.5.1.3). Catalysed by omega-amidase: NIT2.
- L-Aspartate <=> Oxaloacetate. L-Aspartate + 2-Oxoglutarate <=> Oxaloacetate + L-Glutamate (R00355, EC 2.6.1.1). Catalysed by aspartate aminotransferase, cytoplasmic: GOT1 (105581817), GOT1L1 (105590786); aspartate aminotransferase, mitochondrial: GOT2 (105587672).
- L-Aspartate => Oxaloacetate. L-Aspartate + H2O + Oxygen <=> Oxaloacetate + Ammonia + Hydrogen peroxide (R00357, EC 1.4.3.2). Catalysed by L-amino-acid oxidase: IL4I1 (105595313).
- D-Aspartate => Oxaloacetate. D-Aspartate + H2O + Oxygen <=> Oxaloacetate + Ammonia + Hydrogen peroxide (R00359, EC 1.4.3.1). Catalysed by D-aspartate oxidase: DDO (105581364).
- L-Asparagine => L-Aspartate. L-Asparagine + H2O <=> L-Aspartate + Ammonia (R00485, EC 3.5.1.1). Catalysed by L-asparaginase / beta-aspartyl-peptidase: ASRGL1 (105577563).
- L-Aspartate => N-Acetyl-L-aspartate. Acetyl-CoA + L-Aspartate <=> CoA + N-Acetyl-L-aspartate (R00487, EC 2.3.1.17). Catalysed by aspartate N-acetyltransferase: ASPNAT (105585478).
- N-Acetyl-L-aspartate => L-Aspartate. N-Acetyl-L-aspartate + H2O <=> Acetate + L-Aspartate (R00488, EC 3.5.1.15). Catalysed by aspartoacylase: ASPA (105583854).
- L-Aspartate <=> L-Asparagine. ATP + L-Aspartate + L-Glutamine + H2O <=> AMP + Diphosphate + L-Asparagine + L-Glutamate (R00578, EC 6.3.5.4). Catalysed by asparagine synthase (glutamine-hydrolysing): ASNS (105592212).
- L-Aspartate => N6-(1,2-Dicarboxyethyl)-AMP. GTP + IMP + L-Aspartate <=> GDP + Orthophosphate + N6-(1,2-Dicarboxyethyl)-AMP (R01135, EC 6.3.4.4). Catalysed by adenylosuccinate synthase: ADSS1 (105596765), ADSS2 (105574953).
- N6-(1,2-Dicarboxyethyl)-AMP => Fumarate. N6-(1,2-Dicarboxyethyl)-AMP <=> Fumarate + AMP (R01083, EC 4.3.2.2). Catalysed by adenylosuccinate lyase: ADSL (105572722).
- L-Aspartate => N-Carbamoyl-L-aspartate. Carbamoyl phosphate + L-Aspartate <=> Orthophosphate + N-Carbamoyl-L-aspartate (R01397, EC 2.1.3.2). Catalysed by carbamoyl-phosphate synthase / aspartate carbamoyltransferase / dihydroorotase: CAD.
- L-Aspartate => N-(L-Arginino)succinate. ATP + L-Citrulline + L-Aspartate <=> AMP + Diphosphate + N-(L-Arginino)succinate (R01954, EC 6.3.4.5). Catalysed by argininosuccinate synthase: ASS1 (105576179).
- N-(L-Arginino)succinate => Fumarate. N-(L-Arginino)succinate <=> Fumarate + L-Arginine (R01086, EC 4.3.2.1). Catalysed by argininosuccinate lyase: ASL (105593306).
- N-Acetyl-L-aspartate => N-Acetylaspartylglutamate. ATP + N-Acetyl-L-aspartate + L-Glutamate <=> ADP + Orthophosphate + N-Acetylaspartylglutamate (R10678, EC 6.3.2.41, 6.3.2.42). Catalysed by beta-citrylglutamate/N-acetylaspartylglutamate synthase: RIMKLB; N-acetylaspartylglutamate/N-acetylaspartylglutamylglutamate synthase: RIMKLA (105594671).
- N-Acetylaspartylglutamate => N-Acetyl-L-aspartate. N-Acetylaspartylglutamate + H2O <=> N-Acetyl-L-aspartate + L-Glutamate (R10687, EC 3.4.17.21). Catalysed by glutamate carboxypeptidase II (folate hydrolase 1): FOLH1B (105592968).
- N-Acetylaspartylglutamate => N-Acetylaspartylglutamylglutamate. ATP + N-Acetylaspartylglutamate + L-Glutamate <=> ADP + Orthophosphate + N-Acetylaspartylglutamylglutamate (R10693, EC 6.3.2.42). Catalysed by N-acetylaspartylglutamate/N-acetylaspartylglutamylglutamate synthase: RIMKLA.
- N-Acetylaspartylglutamylglutamate => N-Acetylaspartylglutamate. N-Acetylaspartylglutamylglutamate + H2O <=> N-Acetylaspartylglutamate + L-Glutamate (R10688, EC 3.4.17.21). Catalysed by glutamate carboxypeptidase II (folate hydrolase 1): FOLH1B.

[Compounds on the reference map, across all species]
Ammonia; Pyruvate; L-Glutamate; 2-Oxoglutarate; Oxaloacetate; L-Alanine; Succinate; L-Aspartate; L-Glutamine; Fumarate; L-Asparagine; Citrate; Carbamoyl phosphate; Succinate semialdehyde; 4-Aminobutanoate; D-Glucosamine 6-phosphate; D-Aspartate; N-Carbamoyl-L-aspartate; 2-Oxoglutaramate; N-Acetyl-L-aspartate; 2-Oxosuccinamate; 5-Phosphoribosylamine; N-(L-Arginino)succinate; N6-(1,2-Dicarboxyethyl)-AMP; (S)-1-Pyrroline-5-carboxylate; N-Acetylaspartylglutamate; beta-Citryl-L-glutamate; N-Acetylaspartylglutamylglutamate

[Modules complete in this genome]
- GABA (gamma-Aminobutyrate) shunt (M00027)

[Related pathways]
- Glycolysis / Gluconeogenesis; Citrate cycle (TCA cycle); Arginine biosynthesis; Purine metabolism; Pyrimidine metabolism; Glycine, serine and threonine metabolism; Arginine and proline metabolism; Histidine metabolism; beta-Alanine metabolism; D-Amino acid metabolism; Glutathione metabolism; Amino sugar and nucleotide sugar metabolism; Pyruvate metabolism; Glyoxylate and dicarboxylate metabolism; Butanoate metabolism; Nicotinate and nicotinamide metabolism; Pantothenate and CoA biosynthesis; Porphyrin metabolism; Nitrogen metabolism
